# Fluorobenzoate degradation - Pectobacterium versatile
KEGG pathway pvz00364
Organism: Pectobacterium versatile (Prokaryotes > Bacteria > Enterobacteria > Pectobacterium)
Derived from the reference map by orthology, which does not show that the pathway is active here.
Class: Metabolism > Xenobiotics biodegradation and metabolism

Reactions:
5-Fluoromuconolactone => 2-Maleylacetate. 5-Fluoromuconolactone + H2O <=> 2-Maleylacetate + Hydrofluoric acid (R08120, EC 3.1.1.45). Catalysed by carboxymethylenebutenolidase: OA04_01990.
4-Fluoromuconolactone => 2-Maleylacetate. 4-Fluoromuconolactone + H2O <=> 2-Maleylacetate + Hydrofluoric acid (R08121, EC 3.1.1.45). Catalysed by carboxymethylenebutenolidase: OA04_01990.
